LPS lipid A biosynthesis in Mucilaginibacter terrenus

Class: Bacterial outer membrane biogenesis. Proteins placed by automatic annotation (unreviewed entries).

Member: UDP-3-O-(3-hydroxymyristoyl)glucosamine N-acyltransferase (EC 2.3.1.191). Genes: lpxD (DYU05_11725, A0A3E2NP91)
  a UDP-3-O-[(3R)-3-hydroxyacyl]-alpha-D-glucosamine + a (3R)-hydroxyacyl-[ACP] = a UDP-2-N,3-O-bis[(3R)-3-hydroxyacyl]-alpha-D-glucosamine + holo-[ACP] + H(+) [RHEA:53836]
